One subsystem of AGORA2 Gordonia rubripertincta NBRC 101908, a genome-scale metabolic model of Gordonia rubripertincta NBRC 101908, version 2.01: 153 reactions and 106 genes.
Reactions are grouped by the subsystem they have in other AGORA2 strains.

reaction | equation | compartment | EC | gene rule | PMID
Demand for ATP, Cytosolic | ATP + H2O -> ADP + H+ + phosphate | cytoplasm | - | - | -
DNA replication | -> DNA replication | cytoplasm | - | g.23931.CDS.3619 and g.23931.CDS.3446 and g.23931.CDS.3115 and (g.23931.CDS.4260 or g.23931.CDS.2364 or g.23931.CDS.4163) and unknown gene and g.23931.CDS.4608 and g.23931.CDS.4050 and g.23931.CDS.2831 and g.23931.CDS.1075 and g.23931.CDS.122 and g.23931.CDS.4756 and g.23931.CDS.2892 and unknown gene and g.23931.CDS.4269 and unknown genes and g.23931.CDS.4519 and g.23931.CDS.2350 and unknown gene and g.23931.CDS.600 and g.23931.CDS.4420 and g.23931.CDS.4110 | -
Protein biosynthesis | -> Protein biosynthesis | cytoplasm | - | g.23931.CDS.725 and g.23931.CDS.402 and g.23931.CDS.4213 and g.23931.CDS.1693 and (g.23931.CDS.2180 or g.23931.CDS.4501) and g.23931.CDS.1127 and g.23931.CDS.2041 and (g.23931.CDS.1256 or g.23931.CDS.1225) and g.23931.CDS.1013 and g.23931.CDS.3182 and g.23931.CDS.2737 and unknown gene and g.23931.CDS.1565 and g.23931.CDS.1169 and g.23931.CDS.2159 and g.23931.CDS.4229 and g.23931.CDS.1209 and unknown gene and g.23931.CDS.2577 and g.23931.CDS.1680 and g.23931.CDS.543 and (g.23931.CDS.4359 or g.23931.CDS.3153) and g.23931.CDS.53 and g.23931.CDS.1007 and g.23931.CDS.2667 and g.23931.CDS.3652 and g.23931.CDS.2277 and g.23931.CDS.631 and g.23931.CDS.3911 and g.23931.CDS.3544 and g.23931.CDS.2502 and g.23931.CDS.3145 and g.23931.CDS.302 and g.23931.CDS.2951 and g.23931.CDS.4651 and g.23931.CDS.3165 and g.23931.CDS.130 and g.23931.CDS.1978 and (g.23931.CDS.1222 or g.23931.CDS.4283) and g.23931.CDS.1305 and g.23931.CDS.1574 and g.23931.CDS.639 and g.23931.CDS.783 and g.23931.CDS.4509 and g.23931.CDS.1317 and g.23931.CDS.766 and g.23931.CDS.324 and g.23931.CDS.2403 and g.23931.CDS.4161 and g.23931.CDS.2770 and unknown gene and g.23931.CDS.4684 and g.23931.CDS.1774 and unknown gene and g.23931.CDS.3150 and g.23931.CDS.1557 and g.23931.CDS.682 and g.23931.CDS.1736 and g.23931.CDS.1355 and g.23931.CDS.1544 and g.23931.CDS.3728 and g.23931.CDS.935 and g.23931.CDS.1161 and g.23931.CDS.1100 and g.23931.CDS.2220 and g.23931.CDS.4493 and g.23931.CDS.2632 and g.23931.CDS.2362 and g.23931.CDS.895 and g.23931.CDS.512 and g.23931.CDS.1275 and g.23931.CDS.1633 and g.23931.CDS.92 and g.23931.CDS.3028 and unknown gene and (g.23931.CDS.4708 or g.23931.CDS.3212) and g.23931.CDS.4474 | -
RNA transcription | -> RNA transcription | cytoplasm | - | unknown gene and g.23931.CDS.2794 and g.23931.CDS.2122 and g.23931.CDS.4754 and g.23931.CDS.4236 and g.23931.CDS.2171 and unknown gene and g.23931.CDS.1421 and g.23931.CDS.1035 and unknown gene and g.23931.CDS.1004 and g.23931.CDS.3018 and g.23931.CDS.3746 | -
Boundary reactions, cytoplasm, leaves the system: 4-Hydroxy-benzyl alcohol; 5-Methylthio-D-ribose; S-Adenosyl-4-methylthio-2-oxobutanoate; Biotin; 5-Deoxyadenosine; L-homocysteine; KDO(2)-lipid IV(A) with laurate; teichuronic acid (GlcA + GalNac, 45 repeating unit); [ThiS protein].
Boundary reactions, cytoplasm, both ways: 4,5-dihydroxy-2,3-pentanedione; Produced biomass; Peptidoglycan polymer (n-1 subunits); Sulfur; Thiocarboxy-[ThiS protein].
Boundary reactions, extracellular, both ways: 2-Demethylmenaquinone 8; (3,4-dihydroxyphenyl)acetate; L-dopa; 3-Hydroxyphenylacetate; 3-methyl-2-oxopentanoate; 4-Aminobenzoate; 5-hydroxy-L-tryptophan; L-cysteate(1-); Acetate; Acetaldehyde; N-acetyl-D-glucosamine; D-alanine; L-alanine; L-alanyl-L-aspartate; L-alanyl-L-glutamine; L-alanyl-L-glutamate; L-alanylglycine; L-alanyl-L-histidine; L-alanyl-L-leucine; L-alanyl-L-threonine; Allantoin; Arbutin; arsenite; arsenate; Biotin; butanesulfonate; benzoate; Benzamide; calcium(2+); Cadmium; L-cysteinylglycine; Choline; Citrate; Chloride; Carbon dioxide; Co2+; cytosine; Cu2+; Gemcitabine; 2,2-Difluorodeoxyuridine; 2,3-dihydroxicinnamic acid; 3-(2,3-Dihydroxyphenyl)propanoate; Dopamine; 2-deoxy-D-ribose; Ethanolamine; ethanesulfonate; Ethanol; Fe3+; D-Fructose; galactitol; D-Glucosamine; glycolaldehyde; D-glucose; D-gluconate; L-glutamine; Glycine; Glycyl-L-asparagine; Glycyl-L-aspartate; glycine betaine; Glycerol; Glycerol 3-phosphate; Gly-Cys; Glycyl-L-glutamine; Glycyl-L-glutamate; Glycylleucine; Glycyl-L-methionine; Glycylphenylalanine; Glycylproline; Glycyl-L-tyrosine; Guanine; proton; Water; hexanesulfonate; Hg2+; Hypoxanthine; L-isoleucine; Chicory inulin; Isethionic acid; potassium; L-leucine; Maltose; Maltohexaose; maltotriose; D-Mannose; D-Methionine; L-methionine; L-methionyl-L-alanine; L-Methionine Sulfoxide; magnesium; Mn2+; D-Mannitol; 3-(n-Morpholino)Propanesulfonic Acid; Menaquinone 8; methanesulfonate; Sodium; Nicotinate; Ammonium; Nitrite; Nitrate; O2; octadecanoate (n-C18:0); oxalate(2-); Lead; L-phenylalanine; Protoheme; hydrogenphosphate; Pimelate; Diphosphate; L-proline; Pyridoxamine; Pyridoxal; Pyridoxine; Ubiquinone-8; D-ribose; Salicin; D-glucitol; D-serine; L-serine; Siroheme; sulfate; Spermidine; Serotonin; Succinate; Sucrose; sulfoacetate; Taurine; Thiamin; Trehalose; L-tryptophan; Tryptamine; thiosulfate(2-); L-tyrosine; uracil; L-valine; Zinc.

Subsystem: Exchange/demand reaction